Organism: Nocardia panacis. Proteins placed by automatic annotation (unreviewed entries).

Sub-pathway: alpha-ribazole from 5,6-dimethylbenzimidazole
Step 1 of 2: nicotinate-nucleotide--dimethylbenzimidazole phosphoribosyltransferase (EC 2.4.2.21). Genes: cobT (D5S18_30845, A0A3A4K4A7)
  5,6-dimethylbenzimidazole + nicotinate beta-D-ribonucleotide = alpha-ribazole 5'-phosphate + nicotinate + H(+) [RHEA:11196]

Pathway: alpha-ribazole biosynthesis (nucleoside biosynthesis) in Nocardia panacis.
